EMBL GEMs Bifidobacterium commune R 52791: Membrane Lipid Metabolism
Organism: Bifidobacterium commune R 52791
5 reactions and 2 genes.
The model file names no subsystems; reactions are grouped by the subsystem or pathway that their identifiers have in BiGG, VMH, KEGG or MetaCyc, so a group may be only a fragment of its pathway.

1. Acetyl-CoA C-acetyltransferase, EC 2.3.1.9
   2 Acetyl-CoA <-> Acetoacetyl-CoA + CoA  (cytosol)
   Genes: WP_091847762.1

2. Acetyl-CoA C-acyltransferase (butanoyl-CoA) (r), EC 2.3.1.9
   Acetyl-CoA + Butanoyl-CoA <-> 3-Oxohexanoyl-CoA + CoA  (cytosol)
   Genes: WP_091847762.1

3. Acetyl-CoA carboxylase, EC 6.4.1.2
   Acetyl-CoA + ATP + Bicarbonate -> ADP + H+ + Malonyl-CoA + Phosphate  (cytosol)

4. CDP-Diacylglycerol pyrophostatase (Ecoli)
   H2O + 0.02 CDPdiacylglycerol (E coli) -> CMP + 2 H+ + 0.02 Phosphatidate (E.coli)  (cytosol)

5. CDP-Diacylglycerol synthetase (Ecoli)
   CTP + H+ + 0.02 Phosphatidate (E.coli) <-> Diphosphate + 0.02 CDPdiacylglycerol (E coli)  (cytosol)
   Genes: WP_091847260.1